Arginine biosynthesis - Psychrobacillus psychrodurans
KEGG pathway ppsn00220
Organism: Psychrobacillus psychrodurans (Prokaryotes > Bacteria > Bacilli > Psychrobacillus)
The steps and any description are KEGG's general ones. This genome's genes are matched to them by orthology.
Class: Metabolism > Amino acid metabolism

Ornithine biosynthesis, glutamate => ornithine (module M00028, complete in this genome):
1) L-Glutamate => N-Acetyl-L-glutamate. Acetyl-CoA + L-Glutamate <=> CoA + N-Acetyl-L-glutamate (R00259, EC 2.3.1.1). Catalysed by glutamate N-acetyltransferase / amino-acid N-acetyltransferase: argJ (ACQCPR_03725).
2) N-Acetyl-L-glutamate => N-Acetyl-L-glutamate 5-phosphate. ATP + N-Acetyl-L-glutamate <=> ADP + N-Acetyl-L-glutamate 5-phosphate (R02649, EC 2.7.2.8). Catalysed by acetylglutamate kinase: argB (ACQCPR_03730).
3) N-Acetyl-L-glutamate 5-phosphate => N-Acetyl-L-glutamate 5-semialdehyde. N-Acetyl-L-glutamate 5-semialdehyde + Orthophosphate + NADP+ <=> N-Acetyl-L-glutamate 5-phosphate + NADPH + H+ (R03443, EC 1.2.1.38). Catalysed by N-acetyl-gamma-glutamyl-phosphate reductase: argC (ACQCPR_03720).
4) N-Acetyl-L-glutamate 5-semialdehyde => N-Acetylornithine. N-Acetylornithine + 2-Oxoglutarate <=> N-Acetyl-L-glutamate 5-semialdehyde + L-Glutamate (R02283, EC 2.6.1.11). Catalysed by acetylornithine/N-succinyldiaminopimelate aminotransferase: ACQCPR_03735.
5) N-Acetylornithine <=> L-Ornithine. N-Acetylornithine + L-Glutamate <=> L-Ornithine + N-Acetyl-L-glutamate (R02282, EC 2.3.1.35). Catalysed by glutamate N-acetyltransferase / amino-acid N-acetyltransferase: argJ.

Arginine biosynthesis, ornithine => arginine (module M00844, complete in this genome):
1) Carbamoyl phosphate + L-Ornithine => L-Citrulline. Carbamoyl phosphate + L-Ornithine <=> Orthophosphate + L-Citrulline (R01398, EC 2.1.3.3). Catalysed by ornithine carbamoyltransferase: argF (ACQCPR_12105).
2) L-Citrulline + L-Aspartate => N-(L-Arginino)succinate. ATP + L-Citrulline + L-Aspartate <=> AMP + Diphosphate + N-(L-Arginino)succinate (R01954, EC 6.3.4.5). Catalysed by argininosuccinate synthase: ACQCPR_09770.
3) N-(L-Arginino)succinate => L-Arginine + Fumarate. N-(L-Arginino)succinate <=> Fumarate + L-Arginine (R01086, EC 4.3.2.1). Catalysed by argininosuccinate lyase: argH (ACQCPR_09765).

Ornithine-ammonia cycle (module M00978, partly present):
1) Ammonia => L-Glutamine. ATP + L-Glutamate + Ammonia <=> ADP + Orthophosphate + L-Glutamine (R00253, EC 6.3.1.2). Catalysed by glutamine synthetase: glnA (ACQCPR_07390).
2) L-Glutamine => Carbamoyl phosphate. 2 ATP + L-Glutamine + HCO3- + H2O <=> 2 ADP + Orthophosphate + L-Glutamate + Carbamoyl phosphate (R00575, EC 6.3.5.5). Catalysed by carbamoyl-phosphate synthase large subunit: carB (ACQCPR_06145); carbamoyl-phosphate synthase small subunit: carA (ACQCPR_06140).
3) Carbamoyl phosphate => L-Citrulline. Reaction R01398 (argF), as in step 1 of module M00844.
4) L-Citrulline => N-(L-Arginino)succinate. Reaction R01954 (ACQCPR_09770), as in step 2 of module M00844.
5) N-(L-Arginino)succinate => L-Arginine. Reaction R01086 (argH), as in step 3 of module M00844.
6) L-Arginine => CO2 + Ammonia. Reaction R13308. No gene is listed for this step.

Further reactions:
* L-Arginine => L-Ornithine + Urea. L-Arginine + H2O <=> L-Ornithine + Urea (R00551, EC 3.5.3.1). Catalysed by arginase: rocF (ACQCPR_18820).
* L-Glutamate <=> Ammonia. L-Glutamate + NAD+ + H2O <=> 2-Oxoglutarate + Ammonia + NADH + H+ (R00243, EC 1.4.1.2). Catalysed by glutamate dehydrogenase: ACQCPR_13040.
* L-Glutamate <=> Ammonia. L-Glutamate + NADP+ + H2O <=> 2-Oxoglutarate + Ammonia + NADPH + H+ (R00248, EC 1.4.1.4). Catalysed by glutamate dehydrogenase (NADP+): gdhA (ACQCPR_04475).
* L-Arginine <=> L-Citrulline. 2 L-Arginine + 3 Reduced flavodoxin + 4 Oxygen <=> 2 L-Citrulline + 2 Nitric oxide + 3 Oxidized flavodoxin + 4 H2O (R11711, EC 1.14.14.47). Catalysed by nitric-oxide synthase, bacterial: ACQCPR_07305.
* L-Glutamine => Ammonia. L-Glutamine + H2O <=> L-Glutamate + Ammonia (R00256, EC 3.5.1.2, 6.3.5.5). Catalysed by glutaminase: ACQCPR_07040; carbamoyl-phosphate synthase large subunit: carB; carbamoyl-phosphate synthase small subunit: carA; phosphoribosylformylglycinamidine synthase subunit PurQ / glutaminase: purQ (ACQCPR_16190).

Modules complete in this genome:
* Ornithine biosynthesis, glutamate => ornithine (M00028)
* Arginine biosynthesis, ornithine => arginine (M00844)
